Organism: Bizionia argentinensis JUB59. Proteins placed by automatic annotation (unreviewed entries).

Sub-pathway: 5-aminolevulinate from L-glutamyl-tRNA(Glu)
Step 1 of 2: glutamyl-tRNA reductase (EC 1.2.1.70). Genes: hemA (BZARG_1717, G2EF03)
  (S)-4-amino-5-oxopentanoate + tRNA(Glu) + NADP(+) = L-glutamyl-tRNA(Glu) + NADPH + H(+) [RHEA:12344]
Step 2 of 2: glutamate-1-semialdehyde 2,1-aminomutase (EC 5.4.3.8). Genes: hemL (BZARG_1594, G2EA88)
  (S)-4-amino-5-oxopentanoate = 5-aminolevulinate [RHEA:14265]

Sub-pathway: coproporphyrinogen-III from 5-aminolevulinate
Step 1 of 4: porphobilinogen synthase (EC 4.2.1.24). Genes: hemB (BZARG_1711, G2EEZ7)
  2 5-aminolevulinate = porphobilinogen + 2 H2O + H(+) [RHEA:24064]
Step 4 of 4: uroporphyrinogen decarboxylase (EC 4.1.1.37). Genes: hemE (BZARG_1715, G2EF01)
  uroporphyrinogen III + 4 H(+) = coproporphyrinogen III + 4 CO2 [RHEA:19865]

Sub-pathway: protoporphyrinogen-IX from coproporphyrinogen-III (AdoMet route)
Step 1 of 1: coproporphyrinogen dehydrogenase (EC 1.3.98.3). Genes: hemN (BZARG_1507, G2EC83)
  coproporphyrinogen III + 2 S-adenosyl-L-methionine = protoporphyrinogen IX + 2 5'-deoxyadenosine + 2 L-methionine + 2 CO2 [RHEA:15425]

Sub-pathway: protoporphyrin-IX from protoporphyrinogen-IX
Step 1 of 1. Genes: BZARG_1721 (G2EF07)
  protoporphyrinogen IX + 3 A = protoporphyrin IX + 3 AH2 [RHEA:62000]

Pathway: protoporphyrin-IX biosynthesis (porphyrin-containing compound metabolism) in Bizionia argentinensis JUB59.
